CDP-diacylglycerol biosynthesis in Neisseria cinerea

Class: Phospholipid metabolism. Proteins placed by automatic annotation (unreviewed entries).

Sub-pathway: CDP-diacylglycerol from sn-glycerol 3-phosphate
Step 2 of 3: 1-acylglycerol-3-phosphate O-acyltransferase (EC 2.3.1.51). Genes: I6G28_04515 (A0A7T3BK53)
  a 1-acyl-sn-glycero-3-phosphate + an acyl-CoA = a 1,2-diacyl-sn-glycero-3-phosphate + CoA [RHEA:19709]
Step 3 of 3: phosphatidate cytidylyltransferase (EC 2.7.7.41). Genes: I6G28_09050 (A0A7T3BNW0)
  a 1,2-diacyl-sn-glycero-3-phosphate + CTP + H(+) = a CDP-1,2-diacyl-sn-glycerol + diphosphate [RHEA:16229]
